EMBL GEMs Halomonas cupida DSM 4740: Aromatic Acid Breakdown
Organism: Halomonas cupida DSM 4740
3 reactions and 5 genes.
The model file names no subsystems; reactions are grouped by the subsystem or pathway that their identifiers have in BiGG, VMH, KEGG or MetaCyc, so a group may be only a fragment of its pathway.

1. HPA permease (3HOXPACt2pp)
   H+ [periplasm] + 3 Hydroxyphenylacetic acid [periplasm] -> H+ [cytosol] + 3 Hydroxyphenylacetic acid [cytosol]
   Genes: WP_073437152.1

2. HPA monooxygenase (3HPAOX), EC 1.14.14.9
   H+ + Nicotinamide adenine dinucleotide - reduced + O2 + 3 Hydroxyphenylacetic acid -> H2O + Nicotinamide adenine dinucleotide + 3-4-Dihydroxyphenylacetate  (cytosol)
   Genes: WP_073435168.1 and WP_073436665.1

3. Phenylacetic acid transport via outer membrane porin (PACt1)
   Phenylacetic acid [extracellular space] <-> Phenylacetic acid [periplasm]
   Genes: WP_073434871.1 or WP_073434888.1